One subsystem of EMBL GEMs Pilibacter termitis ATCC BAA 1030, a genome-scale metabolic model of Pilibacter termitis ATCC BAA 1030: 15 reactions and 14 genes.
The model file names no subsystems; reactions are grouped by the subsystem or pathway that their identifiers have in BiGG, VMH, KEGG or MetaCyc, so a group may be only a fragment of its pathway.

- N2-Acetyl-L-ornithine + 2-Oxoglutarate ⇌ N-Acetyl-L-glutamate 5-semialdehyde + L-Glutamate in the cytosol. Acetylornithine transaminase (EC 2.6.1.11), encoded by WP_078807121.1.
- N-Acetyl-L-glutamate 5-semialdehyde + Nicotinamide adenine dinucleotide phosphate + Phosphate ⇌ N-Acetyl-L-glutamyl 5-phosphate + H+ + Nicotinamide adenine dinucleotide phosphate - reduced in the cytosol. N-acetyl-g-glutamyl-phosphate reductase (EC 1.2.1.38), encoded by WP_078807119.1.
- N-Acetyl-L-glutamate 5-semialdehyde + H2O → Acetate + L-Glutamate 5-semialdehyde in the cytosol. N-acetylornithine deacetylase, no gene assigned.
- L-Glutamate 5-semialdehyde → 1-Pyrroline-5-carboxylate + H+ + H2O in the cytosol. L-glutamate 5-semialdehyde dehydratase (spontaneous), spontaneous (no gene).
- 1-Pyrroline-5-carboxylate + 2 H+ + Nicotinamide adenine dinucleotide phosphate - reduced → Nicotinamide adenine dinucleotide phosphate + L-Proline in the cytosol. Pyrroline-5-carboxylate reductase (EC 1.5.1.2), encoded by WP_078807917.1.
- 1-Pyrroline-5-carboxylate + 2 H+ + Nicotinamide adenine dinucleotide - reduced → Nicotinamide adenine dinucleotide + L-Proline in the cytosol. Pyrroline-5-carboxylate reductase(nadh) (EC 1.5.99.8), encoded by WP_078807917.1.
- Acetyl-CoA + L-Glutamate → N-Acetyl-L-glutamate + Coenzyme A + H+ in the cytosol. N-acetylglutamate synthase (EC 2.3.1.1), encoded by WP_078807120.1.
- N-Acetyl-L-glutamate + ATP → N-Acetyl-L-glutamyl 5-phosphate + ADP in the cytosol. Acetylglutamate kinase (EC 2.7.2.8), encoded by WP_078807123.1.
- ATP + L-Glutamate → ADP + L-Glutamate 5-phosphate in the cytosol. Glutamate 5-kinase (EC 2.7.2.11), encoded by WP_078807152.1.
- L-Glutamate 5-phosphate + H+ + Nicotinamide adenine dinucleotide phosphate - reduced → L-Glutamate 5-semialdehyde + Nicotinamide adenine dinucleotide phosphate + Phosphate in the cytosol. Glutamate-5-semialdehyde dehydrogenase (EC 1.2.1.41), encoded by WP_078807110.1.
- 2 ATP + L-Glutamine + H2O + Bicarbonate → 2 ADP + Carbamoyl phosphate + L-Glutamate + 2 H+ + Phosphate in the cytosol. Carbamoyl-phosphate synthase (glutamine-hydrolysing) (EC 6.3.5.5), encoded by WP_078808460.1 or (WP_078806200.1 and WP_078806201.1).
- Carbamoyl phosphate + Ornithine ⇌ L-Citrulline + H+ + Phosphate in the cytosol. Ornithine carbamoyltransferase (EC 2.1.3.3), encoded by WP_078806504.1 or WP_078807122.1.
- L-Aspartate + ATP + L-Citrulline → AMP + N(omega)-(L-Arginino)succinate + H+ + Diphosphate in the cytosol. Argininosuccinate synthase (EC 6.3.4.5), encoded by WP_078807124.1.
- N(omega)-(L-Arginino)succinate ⇌ L-Arginine + Fumarate in the cytosol. Argininosuccinate lyase (EC 4.3.2.1), encoded by WP_078807125.1.
- 2-Oxoglutarate + Ornithine → L-Glutamate + L-Glutamate 5-semialdehyde in the cytosol. Ornithine transaminase (EC 2.6.1.13), no gene assigned.

Subsystem: Arginine and proline metabolism